Aqcoe1G219900 targets
Aquilegia coerulea, PlantRegMap

Method: promoter scan with the factor's binding motif, no further support

Genes with the motif in their promoter (216):
Aqcoe2G381400, Aqcoe6G131500, Aqcoe7G400200, Aqcoe5G099200, Aqcoe1G393100, Aqcoe2G109400, Aqcoe4G259400, Aqcoe4G213300, Aqcoe5G405200, Aqcoe0041s0003, Aqcoe1G286900, Aqcoe3G288400, Aqcoe6G132800, Aqcoe5G211300, Aqcoe2G417400, Aqcoe3G394100, Aqcoe1G501300, Aqcoe5G047600, Aqcoe6G090100, Aqcoe7G068700, Aqcoe6G078900, Aqcoe1G105800, Aqcoe2G201300, Aqcoe3G327900, Aqcoe4G180900,
Aqcoe3G272100, Aqcoe2G199900, Aqcoe4G265500, Aqcoe1G141800, Aqcoe7G400300, Aqcoe2G337400, Aqcoe6G181400, Aqcoe6G022200, Aqcoe3G218200, Aqcoe4G259600, Aqcoe7G288600, Aqcoe3G055200, Aqcoe5G347600, Aqcoe6G181500, Aqcoe4G014800, Aqcoe2G104800, Aqcoe5G418400, Aqcoe1G125900, Aqcoe1G194100, Aqcoe1G461900, Aqcoe2G375700, Aqcoe6G090000, Aqcoe6G231100, Aqcoe5G190500, Aqcoe2G183800,
Aqcoe5G415100, Aqcoe7G271100, Aqcoe5G473600, Aqcoe6G288700, Aqcoe5G430500, Aqcoe4G313500, Aqcoe3G326800, Aqcoe6G064700, Aqcoe4G207900, Aqcoe6G165500, Aqcoe2G082100, Aqcoe4G236800, Aqcoe7G084300, Aqcoe4G175300, Aqcoe4G069500, Aqcoe1G345100, Aqcoe1G331300, Aqcoe7G377100, Aqcoe7G068600, Aqcoe3G323300, Aqcoe3G354700, Aqcoe3G375800, Aqcoe2G425200, Aqcoe4G007400, Aqcoe5G202100,
Aqcoe2G090500, Aqcoe7G288000, Aqcoe1G421200, Aqcoe1G127100, Aqcoe5G290800, Aqcoe7G391700, Aqcoe7G072700, Aqcoe2G149800, Aqcoe2G282400, Aqcoe5G003200, Aqcoe2G373500, Aqcoe3G420100, Aqcoe3G017900, Aqcoe3G292100, Aqcoe4G008000, Aqcoe3G326700, Aqcoe1G074500, Aqcoe1G460700, Aqcoe5G152400, Aqcoe6G315300, Aqcoe4G158400, Aqcoe2G376500, Aqcoe0064s0001, Aqcoe7G185100, Aqcoe2G189500,
Aqcoe4G223500, Aqcoe7G393000, Aqcoe1G404400, Aqcoe1G392900, Aqcoe1G144600, Aqcoe6G233300, Aqcoe6G087000, Aqcoe4G089300, Aqcoe2G223600, Aqcoe4G251700, Aqcoe4G134100, Aqcoe6G263200, Aqcoe2G263600, Aqcoe3G158700, Aqcoe7G011100, Aqcoe5G307500, Aqcoe2G369400, Aqcoe5G024300, Aqcoe5G418200, Aqcoe1G386100, Aqcoe1G286800, Aqcoe3G408300, Aqcoe6G327700, Aqcoe1G412400, Aqcoe4G266200,
Aqcoe3G108400, Aqcoe2G189600, Aqcoe7G245200, Aqcoe5G327400, Aqcoe5G406800, Aqcoe5G365100, Aqcoe3G030800, Aqcoe5G428700, Aqcoe4G165700, Aqcoe4G214200, Aqcoe5G046600, Aqcoe1G006000, Aqcoe2G105900, Aqcoe6G088800, Aqcoe2G245100, Aqcoe7G350700, Aqcoe3G083500, Aqcoe1G174200, Aqcoe2G268600, Aqcoe7G437200, Aqcoe1G050100, Aqcoe6G252700, Aqcoe2G358700, Aqcoe6G117000, Aqcoe3G327700,
Aqcoe3G206600, Aqcoe3G247600, Aqcoe1G078600, Aqcoe1G409200, Aqcoe5G423700, Aqcoe6G264100, Aqcoe6G185400, Aqcoe5G120700, Aqcoe6G083800, Aqcoe4G013600, Aqcoe1G318700, Aqcoe3G391500, Aqcoe7G117400, Aqcoe7G213300, Aqcoe7G248200, Aqcoe7G217100, Aqcoe3G239900, Aqcoe3G029100, Aqcoe4G135800, Aqcoe3G143200, Aqcoe1G502500, Aqcoe5G309600, Aqcoe7G266200, Aqcoe1G272600, Aqcoe2G256700,
Aqcoe5G219300, Aqcoe3G061900, Aqcoe1G130800, Aqcoe4G008700, Aqcoe3G144900, Aqcoe6G075300, Aqcoe1G497900, Aqcoe1G206300, Aqcoe5G022600, Aqcoe4G251500, Aqcoe4G266400, Aqcoe3G306900, Aqcoe7G022300, Aqcoe7G287900, Aqcoe3G424700, Aqcoe7G026200, Aqcoe5G464300, Aqcoe1G212400, Aqcoe1G025500, Aqcoe2G169100, Aqcoe5G207400, Aqcoe5G456800, Aqcoe6G106800, Aqcoe3G001700, Aqcoe3G168400,
Aqcoe3G240600, Aqcoe0041s0004, Aqcoe6G063500, Aqcoe2G198100, Aqcoe7G422200, Aqcoe1G015700, Aqcoe6G241500, Aqcoe7G245100, Aqcoe1G409500, Aqcoe3G310800, Aqcoe2G006700, Aqcoe7G029700, Aqcoe5G076700, Aqcoe0046s0002, Aqcoe4G268900, Aqcoe1G311100
